L-threonine degradation via oxydo-reductase pathway in Glaciimonas immobilis

Class: Amino-acid degradation. Proteins placed by automatic annotation (unreviewed entries).

Sub-pathway: glycine from L-threonine
Step 2 of 2: glycine C-acetyltransferase (EC 2.3.1.29). Genes: kbl (HNR39_003277, A0A840RXN1)
  glycine + acetyl-CoA = (2S)-2-amino-3-oxobutanoate + CoA [RHEA:20736]
